Lyases: carbon-nitrogen lyases (EC 4.3) in the metabolic network rhea_ECOLI of Escherichia coli (strain K12)

- D-serine ammonia-lyase: pyruvate + NH4(+) <=> D-serine [generic compartment 1]. Genes: dsdA. EC 4.3.1.18
- threonine ammonia-lyase: L-threonine <=> 2-oxobutanoate + NH4(+) [generic compartment 1]. Genes: ilvA or tdcB. EC 4.3.1.19, 4.3.1.17
- ureidoglycolate lyase: urea + glyoxylate <=> (S)-ureidoglycolate [generic compartment 1]. Genes: allA. EC 4.3.2.3
- 4-hydroxy-tetrahydrodipicolinate synthase: (2S,4S)-4-hydroxy-2,3,4,5-tetrahydrodipicolinate + H(+) + H2O <=> pyruvate + L-aspartate 4-semialdehyde [generic compartment 1]. Genes: dapA. EC 4.3.3.7
- argininosuccinate lyase: H(+) + fumarate + L-arginine <=> Argininosuccinic acid [generic compartment 1]. Genes: argH. EC 4.3.2.1
- L-serine ammonia-lyase: pyruvate + NH4(+) <=> L-serine [generic compartment 1]. Genes: sdaA or sdaB or tdcB or tdcG. EC 4.3.1.17, 4.3.1.19
- diaminopropionate ammonia-lyase: (S)-2,3-diaminopropanoate + H(+) + H2O <=> pyruvate + 2 NH4(+) [generic compartment 1]. Genes: ygeX. EC 4.3.1.15
- 7-carboxy-7-deazaguanine synthase: H(+) + 6-carboxy-5,6,7,8-tetrahydropterin <=> NH4(+) + 7-carboxy-7-carbaguanine [generic compartment 1]. Genes: queE. EC 4.3.99.3
- imidazole glycerol-phosphate synthase: 5-amino-1-(5-phospho-beta-D-ribosyl)imidazole-4-carboxamide + D-erythro-1-(imidazol-4-yl)glycerol 3-phosphate + H(+) + L-glutamate <=> 5-[(5-phospho-1-deoxy-D-ribulos-1-ylimino)methylamino]-1-(5-phospho-beta-D-ribosyl)imidazole-4-carboxamide + L-glutamine [generic compartment 1]. Genes: hisH or hisF. EC 4.3.2.10
- adenylosuccinate lyase: 5-amino-1-(5-phospho-beta-D-ribosyl)imidazole-4-carboxamide + fumarate <=> (2S)-2-[5-amino-1-(5-phospho-beta-D-ribosyl)imidazole-4-carboxamido]succinate [generic compartment 1]. Genes: purB. EC 4.3.2.2
- adenylosuccinate lyase: N6-(1,2-Dicarboxyethyl)-AMP <=> AMP + 4 H(+) + fumarate [generic compartment 1]. Genes: purB. EC 4.3.2.2
- diaminopropionate ammonia-lyase: (R)-2,3-diaminopropanoate + H(+) + H2O <=> pyruvate + 2 NH4(+) [generic compartment 1]. Genes: ygeX. EC 4.3.1.15
- glutathione-specific gamma-glutamylcyclotransferase: L-cysteinylglycine + 5-oxo-L-proline <=> glutathione [generic compartment 1]. Genes: chaC. EC 4.3.2.7
- aspartate ammonia-lyase: L-aspartate <=> NH4(+) + fumarate [generic compartment 1]. Genes: aspA. EC 4.3.1.1
- adenylosuccinate lyase: (2S)-2-amino-2'-deoxyadenylo-succinate <=> dZMP + fumarate [generic compartment 1]. Genes: purB. EC 4.3.2.2
- ethanolamine ammonia-lyase: ethanolamine <=> NH4(+) + acetaldehyde [generic compartment 1]. Genes: eutB or eutC. EC 4.3.1.7
